# Nutrient uptake > phosphorus assimilation > phosphate homeostasis

Organism: Lupinus albus
Source: MapMan bin assignment (PLAZA 5.0)

Nutrient uptake > phosphorus assimilation > phosphate homeostasis > E2 ubiquitin-conjugating protein (PHO2) (4):
Lalb_Chr02g0143451, Lalb_Chr16g0383751, Lalb_Chr20g0121891, Lalb_Chr21g0306951

Nutrient uptake > phosphorus assimilation > phosphate homeostasis > E3 ubiquitin ligase (NLA) (6):
Lalb_Chr03g0034861, Lalb_Chr06g0163451, Lalb_Chr15g0078541, Lalb_Chr20g0111181, Lalb_Chr21g0306821, Lalb_Chr25g0287811

Identifier: 25.3.3
Parent bin: Nutrient uptake > phosphorus assimilation
Child terms with annotated genes: Nutrient uptake > phosphorus assimilation > phosphate homeostasis > E2 ubiquitin-conjugating protein (PHO2) (4); Nutrient uptake > phosphorus assimilation > phosphate homeostasis > E3 ubiquitin ligase (NLA) (6)
